Organism: Populus trichocarpa
Source: PlantGSEA

Genes (5):
- Potri.004G190900
- Potri.009G152800
- Potri.013G061800
- Potri.019G038200
- Potri.T070100

Set: KEGG_5-METHYLTETRAHYDROPTEROYLTRIGLUTAMATE--HOMOCYSTEINE_METHYLTRANSFERASE
5-methyltetrahydropteroyltriglutamate--homocysteine methyltransferase
